beta-Lactam resistance - Thermus thermophilus HB27
KEGG pathway tth01501
Organism: Thermus thermophilus HB27 (Prokaryotes > Bacteria > Deinococcota > Thermus)
The steps and any description are KEGG's general ones. This genome's genes are matched to them by orthology.
Class: Human Diseases > Drug resistance: antimicrobial

## Interactions and regulation (reference wiring, genes placed by orthology)
Key: -> activation, -| inhibition, => induced expression, =| repressed expression, --- binding, -+- dissociation, ..> indirect effect, -/- lost interaction, ... state change.
beta-Lactam antibiotics -| ftsI; the complex of TT_C0377 [acrB] + TT_C0378 [acrA] + TT_C0380 [tolC]/TT_C0645 [tolC]

## Genes
TT_C0378: hypothetical membrane spanning protein [K03585]
TT_C0377: acriflavin resistance protein B [K18138]
TT_C0380: hypothetical protein [K12340]
TT_C0645: hypothetical protein [K12340]
ftsI (TT_C0828): putative transpeptidase, cell division protein ftsI [K05515; EC 3.4.16.4]
ftsI (TT_C0713): division specific D,D-transpeptidase/cell division protein ftsI [K03587; EC 3.4.16.4]
